# Vesicle trafficking > endocytic trafficking > ESCRT-mediated sorting > ESCRT-III complex > component VPS2/CHMP2

Organism: Tripterygium wilfordii
Source: MapMan bin assignment (PLAZA 5.0)

Genes assigned to this bin (5):
- TWI12G1338
- TWI15G0204
- TWI34G1673
- TWI63G0377
- TWI75G1310

Identifier: 22.4.1.3.3
Parent bin: Vesicle trafficking > endocytic trafficking > ESCRT-mediated sorting > ESCRT-III complex
